A KEGG organism pathway
Organism: Anopheles gambiae (malaria mosquito) (Eukaryotes > Animals > Insects > Diptera)
Projected from a reference pathway through KEGG orthologs, so not all of it need apply to this organism.

## Genes
- Rpn3 (1280037): probable 26S proteasome non-ATPase regulatory subunit 3 [K03033]
- 1272064: 26S proteasome non-ATPase regulatory subunit 9 isoform X2 [K06693]
- Rpn5 (1276217): 26S proteasome non-ATPase regulatory subunit 12 [K03035]
- Rpn6 (1281739): 26S proteasome non-ATPase regulatory subunit 11 [K03036]
- Rpn7 (1281052): 26S proteasome non-ATPase regulatory subunit 6 [K03037]
- Rpn8 (1280542): 26S proteasome non-ATPase regulatory subunit 7 [K03038]
- Rpn9 (1281522): 26S proteasome non-ATPase regulatory subunit 13 isoform X2 [K03039]
- Rpn11 (1275466): 26S proteasome non-ATPase regulatory subunit 14 [K03030]
- Sem1 (1271588): 26S proteasome complex subunit SEM1 [K10881]
- Rpn10 (1276242): 26S proteasome non-ATPase regulatory subunit 4 [K03029]
- Rpn1 (1273478): 26S proteasome non-ATPase regulatory subunit 2 [K03028]
- Rpn2 (1281429): 26S proteasome non-ATPase regulatory subunit 1 [K03032]
- Rpn13 (1278467): proteasomal ubiquitin receptor ADRM1 homolog [K06691]
- Rpt1 (1270756): 26S proteasome regulatory subunit 7 [K03061]
- 1273890: 26S proteasome regulatory subunit 4 [K03062]
- 1273891: 26S proteasome regulatory subunit 4 [K03062]
- Rpt6 (1269903): 26S proteasome regulatory subunit 8 isoform X2 [K03066]
- Rpt4 (1281769): 26S proteasome regulatory subunit 10B [K03064]
- 1271199: 26S proteasome regulatory subunit 6A-B [K03065]
- Rpt5 (1271616): 26S proteasome regulatory subunit 6A-B [K03065]
- 1272945: 26S proteasome regulatory subunit 6B [K03063]
- REG (1271954): proteasome activator complex subunit 3 [K06698]
- 1273372: proteasome activator complex subunit 4A isoform X2 [K06699]
- 1278761: proteasome subunit alpha type-6 [K02730; EC 3.4.25.1]
- Prosalpha2 (1281126): proteasome subunit alpha type-2 [K02726; EC 3.4.25.1]
- Prosalpha3 (1275771): proteasome subunit alpha type-4 [K02728; EC 3.4.25.1]
- Prosalpha4 (1276122): proteasome subunit alpha type-7-1 [K02731; EC 3.4.25.1]
- Prosalpha5 (1275676): proteasome subunit alpha type-5 [K02729; EC 3.4.25.1]
- Prosalpha6 (1279677): proteasome subunit alpha type-1 [K02725; EC 3.4.25.1]
- Prosalpha7 (1281150): proteasome subunit alpha type-3 [K02727; EC 3.4.25.1]
- Prosbeta1 (1280236): proteasome subunit beta type-6 [K02738; EC 3.4.25.1]
- Prosbeta2 (1278270): proteasome subunit beta type-7 [K02739; EC 3.4.25.1]
- Prosbeta3 (1281478): proteasome subunit beta type-3 isoform X1 [K02735; EC 3.4.25.1]
- Prosbeta4 (1279804): proteasome subunit beta type-2 [K02734; EC 3.4.25.1]
- Prosbeta5 (1272519): proteasome subunit beta type-5 [K02737; EC 3.4.25.1]
- Prosbeta6 (1275817): proteasome subunit beta type-1 [K02732; EC 3.4.25.1]
- Prosbeta7 (1268428): proteasome subunit beta type-4 [K02736; EC 3.4.25.1]
- PI31 (1269770): proteasome inhibitor PI31 subunit [K06700]

Name of this pathway: Proteasome - Anopheles gambiae (malaria mosquito)
KEGG pathway aga03050
Class: Genetic Information Processing > Folding, sorting and degradation
